# Monobactam biosynthesis - Bradyrhizobium daqingense
KEGG pathway bdg00261
Organism: Bradyrhizobium daqingense (Prokaryotes > Bacteria > Alphaproteobacteria > Bradyrhizobium)
Derived from the reference map by orthology, which does not show that the pathway is active here.
Only part of this genome's gene assignments is listed here.
Class: Metabolism > Biosynthesis of other secondary metabolites

Monobactams are beta-lactam antibiotics containing a monocyclic beta-lactam nucleus, which is structurally different from penicillin and cephalosporin core structures with another fused ring. This diagram shows biosynthesis of nocardicin A, a naturally occurring monobactam, via the pentapeptide formed by condensation of L-4-hydroxyphenylglycine (L-pHPG), L-arginine and L-serine. Other naturally occurring monobactams are also shown but the biosynthetic pathway is not yet fully characterized. Sulfazecin and other 3-aminomonobactamic acid derivatives are derived from serine or threonine, and tabtoxinine-beta-lactam is a phytotoxin. Aztreonam, a synthetic monobactam originally isolated as SQ 26,180 from Chromobacterium violaceum, is the first clinically used monobactam.

Reactions
- L-4-Hydroxyphenylglycine + L-Arginine + L-Serine => Nocardicin G. 5 ATP + 3 L-4-Hydroxyphenylglycine + L-Arginine + L-Serine + H2O <=> 5 AMP + 5 Diphosphate + Nocardicin G + L-4-Hydroxyphenylglycyl-L-arginine (R10880). Catalysed by MbtH protein: LPJ38_19375.
- L-Aspartate => 4-Phospho-L-aspartate. ATP + L-Aspartate <=> ADP + 4-Phospho-L-aspartate (R00480, EC 2.7.2.4). Catalysed by aspartate kinase: LPJ38_06165.
- Sulfate => Adenylyl sulfate. ATP + Sulfate <=> Diphosphate + Adenylyl sulfate (R00529, EC 2.7.7.4). Catalysed by bifunctional enzyme CysN/CysC: cysC (LPJ38_00205), cysN (LPJ38_30080).
- Pyruvate + L-Aspartate 4-semialdehyde => (2S,4S)-4-Hydroxy-2,3,4,5-tetrahydrodipicolinate. L-Aspartate 4-semialdehyde + Pyruvate <=> (2S,4S)-4-Hydroxy-2,3,4,5-tetrahydrodipicolinate + H2O (R10147, EC 4.3.3.7). Catalysed by 4-hydroxy-tetrahydrodipicolinate synthase: LPJ38_20365.
- (2S,4S)-4-Hydroxy-2,3,4,5-tetrahydrodipicolinate => 2,3,4,5-Tetrahydrodipicolinate. 2,3,4,5-Tetrahydrodipicolinate + NAD+ + H2O <=> (2S,4S)-4-Hydroxy-2,3,4,5-tetrahydrodipicolinate + NADH + H+ (R04198, EC 1.17.1.8). Catalysed by 4-hydroxy-tetrahydrodipicolinate reductase: dapB (LPJ38_04100).
- (2S,4S)-4-Hydroxy-2,3,4,5-tetrahydrodipicolinate => 2,3,4,5-Tetrahydrodipicolinate. 2,3,4,5-Tetrahydrodipicolinate + NADP+ + H2O <=> (2S,4S)-4-Hydroxy-2,3,4,5-tetrahydrodipicolinate + NADPH + H+ (R04199, EC 1.17.1.8). Catalysed by 4-hydroxy-tetrahydrodipicolinate reductase: dapB.

Other genes on the map
- LPJ38_05040: aspartate-semialdehyde dehydrogenase [K00133; EC 1.2.1.11]
- LPJ38_25255: aspartate-semialdehyde dehydrogenase [K00133; EC 1.2.1.11]
